One subsystem of AGORA2 Escherichia coli ERR2221227, a genome-scale metabolic model of Escherichia coli ERR2221227, version 2.01: 3 reactions and 2 genes.

reaction | equation | compartment | EC | gene rule | PMID
6, 7-Dihydropteridine Reductase | 6,7-dihydrobiopterin + H+ + NADH -> NAD+ + 5,6,7,8-tetrahydrobiopterin | cytosol | 1.5.1.34 | ERR2221227.contigs.RAST.CDS.2543 | -
GTP Cyclohydrolase I | GTP + H2O -> 7,8-dihydroneopterin 3-triphosphate(4-) + Formate + H+ | cytosol | 3.5.4.16 | ERR2221227.contigs.RAST.CDS.4681 | -
NADPH:6, 7-Dihydropteridine Oxidoreductase Ec:1.5.1.34 | 6,7-dihydrobiopterin + H+ + NADPH -> NADP+ + 5,6,7,8-tetrahydrobiopterin | cytosol | - | ERR2221227.contigs.RAST.CDS.2543 | -

Genes: ERR2221227.contigs.RAST.CDS.2543, ERR2221227.contigs.RAST.CDS.4681

Subsystem: Tetrahydrobiopterin metabolism